Regulon: maker-scaffold04558-snap-gene-0.13 targets (part 14 of 16)
Species: Castanea mollissima
Database: PlantRegMap

Genes with the motif in their promoter, continued:
maker-scaffold09439-snap-gene-0.10, maker-scaffold09442-augustus-gene-0.7, maker-scaffold09449-snap-gene-0.13, maker-scaffold09450-snap-gene-0.12, maker-scaffold09457-snap-gene-0.10, maker-scaffold09457-snap-gene-0.11, maker-scaffold09460-augustus-gene-0.8, maker-scaffold09481-augustus-gene-0.6, maker-scaffold09484-snap-gene-0.17, maker-scaffold09489-snap-gene-0.9, maker-scaffold09508-snap-gene-0.10, maker-scaffold09518-snap-gene-0.7, maker-scaffold09519-snap-gene-0.11, maker-scaffold09520-snap-gene-0.15, maker-scaffold09525-snap-gene-0.9, maker-scaffold09542-snap-gene-0.5, maker-scaffold09543-snap-gene-0.7, maker-scaffold09546-augustus-gene-0.10, maker-scaffold09553-snap-gene-0.8, maker-scaffold09555-snap-gene-0.17, maker-scaffold09569-snap-gene-0.16, maker-scaffold09571-snap-gene-0.8, maker-scaffold09572-augustus-gene-0.11, maker-scaffold09596-augustus-gene-0.16, maker-scaffold09600-snap-gene-0.9,
maker-scaffold09605-snap-gene-0.12, maker-scaffold09606-snap-gene-0.16, maker-scaffold09633-augustus-gene-0.11, maker-scaffold09635-snap-gene-0.16, maker-scaffold09647-augustus-gene-0.13, maker-scaffold09667-augustus-gene-0.8, maker-scaffold09672-snap-gene-0.14, maker-scaffold09686-augustus-gene-0.5, maker-scaffold09688-snap-gene-0.7, maker-scaffold09692-snap-gene-0.9, maker-scaffold09704-augustus-gene-0.7, maker-scaffold09712-augustus-gene-0.11, maker-scaffold09713-snap-gene-0.6, maker-scaffold09722-augustus-gene-0.11, maker-scaffold09727-augustus-gene-0.4, maker-scaffold09745-augustus-gene-0.9, maker-scaffold09765-augustus-gene-0.9, maker-scaffold09780-augustus-gene-0.8, maker-scaffold09781-augustus-gene-0.13, maker-scaffold09810-snap-gene-0.9, maker-scaffold09820-augustus-gene-0.10, maker-scaffold09824-snap-gene-0.5, maker-scaffold09828-snap-gene-0.5, maker-scaffold09854-augustus-gene-0.9, maker-scaffold09856-augustus-gene-0.7,
maker-scaffold09858-snap-gene-0.17, maker-scaffold09862-snap-gene-0.8, maker-scaffold09869-augustus-gene-0.10, maker-scaffold09878-augustus-gene-0.9, maker-scaffold09882-snap-gene-0.10, maker-scaffold09896-snap-gene-0.12, maker-scaffold09896-snap-gene-0.13, maker-scaffold09910-snap-gene-0.14, maker-scaffold09918-augustus-gene-0.8, maker-scaffold09919-augustus-gene-0.10, maker-scaffold09933-snap-gene-0.11, maker-scaffold09939-snap-gene-0.12, maker-scaffold09956-augustus-gene-0.3, maker-scaffold09962-snap-gene-0.17, maker-scaffold09967-augustus-gene-0.8, maker-scaffold09974-snap-gene-0.8, maker-scaffold09983-augustus-gene-0.11, maker-scaffold10008-snap-gene-0.9, maker-scaffold10029-snap-gene-0.17, maker-scaffold10042-augustus-gene-0.8, maker-scaffold10043-augustus-gene-0.8, maker-scaffold10054-snap-gene-0.9, maker-scaffold10057-snap-gene-0.9, maker-scaffold10063-snap-gene-0.10, maker-scaffold10069-snap-gene-0.11,
maker-scaffold10072-augustus-gene-0.6, maker-scaffold10082-augustus-gene-0.8, maker-scaffold10083-augustus-gene-0.7, maker-scaffold10095-augustus-gene-0.12, maker-scaffold10100-snap-gene-0.18, maker-scaffold10105-augustus-gene-0.7, maker-scaffold10109-snap-gene-0.15, maker-scaffold10115-augustus-gene-0.7, maker-scaffold10127-augustus-gene-0.10, maker-scaffold10156-snap-gene-0.11, maker-scaffold10175-snap-gene-0.9, maker-scaffold10180-snap-gene-0.8, maker-scaffold10184-snap-gene-0.10, maker-scaffold10186-augustus-gene-0.11, maker-scaffold10189-snap-gene-0.8, maker-scaffold10196-augustus-gene-0.14, maker-scaffold10200-snap-gene-0.5, maker-scaffold10220-snap-gene-0.10, maker-scaffold10220-snap-gene-0.9, maker-scaffold10228-snap-gene-0.6, maker-scaffold10235-augustus-gene-0.11, maker-scaffold10242-snap-gene-0.8, maker-scaffold10244-snap-gene-0.11, maker-scaffold10254-augustus-gene-0.7, maker-scaffold10256-snap-gene-0.1,
maker-scaffold10259-augustus-gene-0.8, maker-scaffold10270-augustus-gene-0.11, maker-scaffold10273-snap-gene-0.8, maker-scaffold10290-snap-gene-0.10, maker-scaffold10290-snap-gene-0.9, maker-scaffold10292-snap-gene-0.12, maker-scaffold10301-snap-gene-0.7, maker-scaffold10302-snap-gene-0.9, maker-scaffold10303-snap-gene-0.12, maker-scaffold10314-snap-gene-0.14, maker-scaffold10314-snap-gene-0.16, maker-scaffold10319-snap-gene-0.12, maker-scaffold10324-augustus-gene-0.6, maker-scaffold10346-augustus-gene-0.9, maker-scaffold10348-snap-gene-0.10, maker-scaffold10349-snap-gene-0.13, maker-scaffold10358-augustus-gene-0.9, maker-scaffold10362-augustus-gene-0.3, maker-scaffold10369-augustus-gene-0.6, maker-scaffold10375-snap-gene-0.11, maker-scaffold10375-snap-gene-0.12, maker-scaffold10377-augustus-gene-0.11, maker-scaffold10404-augustus-gene-0.3, maker-scaffold10423-snap-gene-0.7, maker-scaffold10425-snap-gene-0.9,
maker-scaffold10426-snap-gene-0.8, maker-scaffold10428-augustus-gene-0.10, maker-scaffold10429-augustus-gene-0.7, maker-scaffold10439-snap-gene-0.9, maker-scaffold10447-snap-gene-0.12, maker-scaffold10448-augustus-gene-0.6, maker-scaffold10456-augustus-gene-0.11, maker-scaffold10472-augustus-gene-0.6, maker-scaffold10480-augustus-gene-0.7, maker-scaffold10482-snap-gene-0.4, maker-scaffold10521-augustus-gene-0.8, maker-scaffold10523-augustus-gene-0.7, maker-scaffold10539-snap-gene-0.6, maker-scaffold10549-snap-gene-0.5, maker-scaffold10579-augustus-gene-0.4, maker-scaffold10580-augustus-gene-0.8, maker-scaffold10593-augustus-gene-0.7, maker-scaffold10602-augustus-gene-0.9, maker-scaffold10617-augustus-gene-0.7, maker-scaffold10626-augustus-gene-0.2, maker-scaffold10627-augustus-gene-0.10, maker-scaffold10633-augustus-gene-0.4, maker-scaffold10634-augustus-gene-0.7, maker-scaffold10639-snap-gene-0.12, maker-scaffold10645-snap-gene-0.11,
maker-scaffold10650-augustus-gene-0.6, maker-scaffold10669-snap-gene-0.12, maker-scaffold10671-augustus-gene-0.5, maker-scaffold10673-augustus-gene-0.10, maker-scaffold10680-snap-gene-0.8, maker-scaffold10689-snap-gene-0.7, maker-scaffold10697-snap-gene-0.6, maker-scaffold10698-augustus-gene-0.2, maker-scaffold10720-augustus-gene-0.8, maker-scaffold10726-snap-gene-0.11, maker-scaffold10737-snap-gene-0.9, maker-scaffold10744-augustus-gene-0.8, maker-scaffold10750-augustus-gene-0.6, maker-scaffold10793-augustus-gene-0.8, maker-scaffold10797-snap-gene-0.5, maker-scaffold10798-snap-gene-0.0, maker-scaffold10801-snap-gene-0.8, maker-scaffold10813-snap-gene-0.11, maker-scaffold10817-augustus-gene-0.6, maker-scaffold10819-augustus-gene-0.12, maker-scaffold10840-augustus-gene-0.8, maker-scaffold10846-snap-gene-0.8, maker-scaffold10863-augustus-gene-0.5, maker-scaffold10872-snap-gene-0.10, maker-scaffold10874-augustus-gene-0.6,
maker-scaffold10877-augustus-gene-0.2, maker-scaffold10879-augustus-gene-0.9, maker-scaffold10881-snap-gene-0.12, maker-scaffold10891-snap-gene-0.7, maker-scaffold10923-snap-gene-0.7, maker-scaffold10931-augustus-gene-0.6, maker-scaffold10970-augustus-gene-0.7, maker-scaffold10974-augustus-gene-0.6, maker-scaffold10986-snap-gene-0.11, maker-scaffold10986-snap-gene-0.12, maker-scaffold10988-augustus-gene-0.9, maker-scaffold11002-snap-gene-0.9, maker-scaffold11012-augustus-gene-0.4, maker-scaffold11026-snap-gene-0.12, maker-scaffold11028-augustus-gene-0.4, maker-scaffold11032-augustus-gene-0.3, maker-scaffold11048-snap-gene-0.5, maker-scaffold11049-snap-gene-0.7, maker-scaffold11070-snap-gene-0.9, maker-scaffold11086-augustus-gene-0.10, maker-scaffold11116-augustus-gene-0.5, maker-scaffold11117-snap-gene-0.6, maker-scaffold11119-snap-gene-0.14, maker-scaffold11124-snap-gene-0.11, maker-scaffold11132-augustus-gene-0.11,
maker-scaffold11138-snap-gene-0.13, maker-scaffold11142-augustus-gene-0.12, maker-scaffold11145-augustus-gene-0.6, maker-scaffold11154-augustus-gene-0.4, maker-scaffold11164-augustus-gene-0.9, maker-scaffold11173-augustus-gene-0.6, maker-scaffold11196-augustus-gene-0.7, maker-scaffold11200-augustus-gene-0.7, maker-scaffold11208-augustus-gene-0.10, maker-scaffold11218-snap-gene-0.15, maker-scaffold11240-snap-gene-0.11, maker-scaffold11243-augustus-gene-0.4, maker-scaffold11247-augustus-gene-0.5, maker-scaffold11251-snap-gene-0.10, maker-scaffold11263-snap-gene-0.4, maker-scaffold11273-snap-gene-0.7, maker-scaffold11278-snap-gene-0.7, maker-scaffold11283-snap-gene-0.13, maker-scaffold11293-augustus-gene-0.6, maker-scaffold11299-augustus-gene-0.4, maker-scaffold11324-snap-gene-0.9, maker-scaffold11338-snap-gene-0.18, maker-scaffold11347-augustus-gene-0.10, maker-scaffold11351-snap-gene-0.3, maker-scaffold11369-augustus-gene-0.2,
maker-scaffold11370-augustus-gene-0.10, maker-scaffold11411-augustus-gene-0.3, maker-scaffold11423-snap-gene-0.14, maker-scaffold11428-snap-gene-0.5, maker-scaffold11457-snap-gene-0.9, maker-scaffold11508-augustus-gene-0.4, maker-scaffold11520-snap-gene-0.8, maker-scaffold11521-augustus-gene-0.6, maker-scaffold11540-augustus-gene-0.6, maker-scaffold11542-snap-gene-0.8, maker-scaffold11556-augustus-gene-0.5, maker-scaffold11562-snap-gene-0.12, maker-scaffold11582-snap-gene-0.10, maker-scaffold11589-augustus-gene-0.8, maker-scaffold11590-snap-gene-0.7, maker-scaffold11599-snap-gene-0.10, maker-scaffold11604-snap-gene-0.7, maker-scaffold11605-snap-gene-0.13, maker-scaffold11607-snap-gene-0.4, maker-scaffold11610-snap-gene-0.7, maker-scaffold11629-snap-gene-0.8, maker-scaffold11641-snap-gene-0.8, maker-scaffold11646-augustus-gene-0.5, maker-scaffold11651-snap-gene-0.9, maker-scaffold11662-snap-gene-0.4,
maker-scaffold11676-snap-gene-0.6, maker-scaffold11689-augustus-gene-0.7, maker-scaffold11696-snap-gene-0.4, maker-scaffold11697-snap-gene-0.8, maker-scaffold11698-augustus-gene-0.9, maker-scaffold11700-augustus-gene-0.4, maker-scaffold11716-augustus-gene-0.7, maker-scaffold11720-augustus-gene-0.4, maker-scaffold11740-snap-gene-0.8, maker-scaffold11740-snap-gene-0.9, maker-scaffold11743-augustus-gene-0.10, maker-scaffold11743-snap-gene-0.14, maker-scaffold11746-augustus-gene-0.6, maker-scaffold11753-augustus-gene-0.9, maker-scaffold11758-augustus-gene-0.2, maker-scaffold11760-snap-gene-0.11, maker-scaffold11765-augustus-gene-0.6, maker-scaffold11772-snap-gene-0.9, maker-scaffold11781-snap-gene-0.10, maker-scaffold11782-augustus-gene-0.3, maker-scaffold11791-augustus-gene-0.2, maker-scaffold11808-snap-gene-0.11, maker-scaffold11819-snap-gene-0.5, maker-scaffold11820-augustus-gene-0.10, maker-scaffold11820-snap-gene-0.11,
maker-scaffold11821-snap-gene-0.1, maker-scaffold11832-snap-gene-0.10, maker-scaffold11863-snap-gene-0.6, maker-scaffold11864-snap-gene-0.4, maker-scaffold11883-augustus-gene-0.10, maker-scaffold11889-augustus-gene-0.12, maker-scaffold11891-augustus-gene-0.5, maker-scaffold11897-augustus-gene-0.8, maker-scaffold11912-augustus-gene-0.10, maker-scaffold11921-snap-gene-0.10, maker-scaffold11945-snap-gene-0.8, maker-scaffold11948-augustus-gene-0.6, maker-scaffold11949-snap-gene-0.5, maker-scaffold11954-snap-gene-0.10, maker-scaffold11966-snap-gene-0.5, maker-scaffold11977-snap-gene-0.9, maker-scaffold11979-augustus-gene-0.5, maker-scaffold11982-snap-gene-0.6, maker-scaffold11988-snap-gene-0.16, maker-scaffold11998-augustus-gene-0.6, maker-scaffold12016-snap-gene-0.6, maker-scaffold12040-snap-gene-0.9, maker-scaffold12045-snap-gene-0.14, maker-scaffold12049-augustus-gene-0.3, maker-scaffold12058-snap-gene-0.9,
maker-scaffold12068-augustus-gene-0.10, maker-scaffold12075-snap-gene-0.4, maker-scaffold12092-snap-gene-0.10, maker-scaffold12093-snap-gene-0.7, maker-scaffold12104-snap-gene-0.3, maker-scaffold12112-augustus-gene-0.2, maker-scaffold12115-snap-gene-0.6, maker-scaffold12123-snap-gene-0.8, maker-scaffold12127-snap-gene-0.9, maker-scaffold12133-snap-gene-0.4, maker-scaffold12135-snap-gene-0.4, maker-scaffold12139-augustus-gene-0.5, maker-scaffold12150-snap-gene-0.9, maker-scaffold12160-augustus-gene-0.5, maker-scaffold12172-augustus-gene-0.7, maker-scaffold12173-augustus-gene-0.10, maker-scaffold12191-snap-gene-0.5, maker-scaffold12206-augustus-gene-0.5, maker-scaffold12210-snap-gene-0.5, maker-scaffold12260-augustus-gene-0.4, maker-scaffold12262-augustus-gene-0.8, maker-scaffold12275-snap-gene-0.6, maker-scaffold12279-snap-gene-0.4, maker-scaffold12283-augustus-gene-0.4, maker-scaffold12290-augustus-gene-0.8,
maker-scaffold12295-snap-gene-0.8, maker-scaffold12295-snap-gene-0.9, maker-scaffold12296-augustus-gene-0.5, maker-scaffold12304-snap-gene-0.12, maker-scaffold12319-snap-gene-0.6, maker-scaffold12330-augustus-gene-0.9, maker-scaffold12330-snap-gene-0.11, maker-scaffold12356-snap-gene-0.3, maker-scaffold12368-snap-gene-0.5, maker-scaffold12374-snap-gene-0.3, maker-scaffold12387-snap-gene-0.6, maker-scaffold12407-snap-gene-0.8, maker-scaffold12411-augustus-gene-0.4, maker-scaffold12413-augustus-gene-0.5, maker-scaffold12420-snap-gene-0.7, maker-scaffold12425-snap-gene-0.11, maker-scaffold12445-snap-gene-0.11, maker-scaffold12452-snap-gene-0.8, maker-scaffold12454-augustus-gene-0.10, maker-scaffold12466-snap-gene-0.4, maker-scaffold12470-augustus-gene-0.6, maker-scaffold12479-augustus-gene-0.1, maker-scaffold12480-augustus-gene-0.13, maker-scaffold12499-augustus-gene-0.12, maker-scaffold12508-snap-gene-0.8,
maker-scaffold12512-augustus-gene-0.9, maker-scaffold12517-augustus-gene-0.5, maker-scaffold12518-snap-gene-0.6, maker-scaffold12523-snap-gene-0.4, maker-scaffold12543-snap-gene-0.4, maker-scaffold12546-augustus-gene-0.10, maker-scaffold12574-snap-gene-0.6, maker-scaffold12576-augustus-gene-0.7, maker-scaffold12596-snap-gene-0.4, maker-scaffold12627-augustus-gene-0.4, maker-scaffold12634-snap-gene-0.6, maker-scaffold12638-augustus-gene-0.7, maker-scaffold12642-snap-gene-0.6, maker-scaffold12646-snap-gene-0.15, maker-scaffold12651-augustus-gene-0.11, maker-scaffold12659-augustus-gene-0.10, maker-scaffold12689-augustus-gene-0.5, maker-scaffold12689-snap-gene-0.6, maker-scaffold12705-augustus-gene-0.6, maker-scaffold12740-augustus-gene-0.6, maker-scaffold12744-snap-gene-0.7, maker-scaffold12747-snap-gene-0.7, maker-scaffold12755-snap-gene-0.4, maker-scaffold12757-snap-gene-0.6, maker-scaffold12759-augustus-gene-0.3,
maker-scaffold12771-augustus-gene-0.2, maker-scaffold12773-augustus-gene-0.4, maker-scaffold12796-snap-gene-0.5, maker-scaffold12819-augustus-gene-0.13, maker-scaffold12833-snap-gene-0.4, maker-scaffold12842-augustus-gene-0.6, maker-scaffold12846-snap-gene-0.6, maker-scaffold12855-augustus-gene-0.4, maker-scaffold12885-augustus-gene-0.7, maker-scaffold12898-augustus-gene-0.7, maker-scaffold12914-snap-gene-0.10, maker-scaffold12914-snap-gene-0.9, maker-scaffold12923-augustus-gene-0.9, maker-scaffold12923-snap-gene-0.12, maker-scaffold12950-augustus-gene-0.7, maker-scaffold12956-augustus-gene-0.11, maker-scaffold12985-snap-gene-0.5, maker-scaffold12995-snap-gene-0.5, maker-scaffold12998-augustus-gene-0.9, maker-scaffold13007-snap-gene-0.8, maker-scaffold13030-snap-gene-0.3, maker-scaffold13046-snap-gene-0.8, maker-scaffold13055-augustus-gene-0.7, maker-scaffold13063-augustus-gene-0.8, maker-scaffold13082-snap-gene-0.8,
maker-scaffold13106-augustus-gene-0.4, maker-scaffold13112-augustus-gene-0.3, maker-scaffold13113-snap-gene-0.12, maker-scaffold13119-snap-gene-0.5, maker-scaffold13124-snap-gene-0.8, maker-scaffold13155-augustus-gene-0.8, maker-scaffold13163-snap-gene-0.2, maker-scaffold13165-snap-gene-0.5, maker-scaffold13177-snap-gene-0.12, maker-scaffold13189-snap-gene-0.4, maker-scaffold13205-snap-gene-0.4, maker-scaffold13217-augustus-gene-0.5, maker-scaffold13221-snap-gene-0.8, maker-scaffold13223-augustus-gene-0.7, maker-scaffold13245-snap-gene-0.8, maker-scaffold13256-augustus-gene-0.9, maker-scaffold13264-augustus-gene-0.6, maker-scaffold13286-snap-gene-0.10, maker-scaffold13287-snap-gene-0.8, maker-scaffold13300-snap-gene-0.11, maker-scaffold13307-augustus-gene-0.6, maker-scaffold13322-augustus-gene-0.2, maker-scaffold13328-augustus-gene-0.6, maker-scaffold13334-snap-gene-0.6, maker-scaffold13347-snap-gene-0.3,
maker-scaffold13349-snap-gene-0.7, maker-scaffold13351-augustus-gene-0.8, maker-scaffold13376-augustus-gene-0.2, maker-scaffold13391-snap-gene-0.9, maker-scaffold13397-snap-gene-0.8, maker-scaffold13421-snap-gene-0.5, maker-scaffold13430-snap-gene-0.6, maker-scaffold13438-snap-gene-0.7, maker-scaffold13483-snap-gene-0.8, maker-scaffold13486-augustus-gene-0.4, maker-scaffold13494-snap-gene-0.6, maker-scaffold13514-snap-gene-0.5, maker-scaffold13522-snap-gene-0.4, maker-scaffold13542-augustus-gene-0.4, maker-scaffold13555-augustus-gene-0.6, maker-scaffold13563-snap-gene-0.5, maker-scaffold13565-augustus-gene-0.5, maker-scaffold13611-snap-gene-0.6, maker-scaffold13612-snap-gene-0.6, maker-scaffold13618-snap-gene-0.4, maker-scaffold13648-snap-gene-0.7, maker-scaffold13653-snap-gene-0.6, maker-scaffold13653-snap-gene-0.7, maker-scaffold13663-snap-gene-0.7, maker-scaffold13665-snap-gene-0.8,
maker-scaffold13667-augustus-gene-0.8, maker-scaffold13692-augustus-gene-0.5, maker-scaffold13700-snap-gene-0.14, maker-scaffold13726-snap-gene-0.9, maker-scaffold13730-augustus-gene-0.3, maker-scaffold13749-augustus-gene-0.6, maker-scaffold13780-augustus-gene-0.0, maker-scaffold13781-augustus-gene-0.6, maker-scaffold13802-augustus-gene-0.11, maker-scaffold13835-augustus-gene-0.3, maker-scaffold13838-snap-gene-0.5, maker-scaffold13869-snap-gene-0.8, maker-scaffold13870-augustus-gene-0.6, maker-scaffold13880-snap-gene-0.6, maker-scaffold13883-snap-gene-0.4, maker-scaffold13887-snap-gene-0.3, maker-scaffold13915-snap-gene-0.4, maker-scaffold13927-snap-gene-0.8, maker-scaffold13927-snap-gene-0.9, maker-scaffold13960-augustus-gene-0.5, maker-scaffold13969-augustus-gene-0.5, maker-scaffold13975-augustus-gene-0.9, maker-scaffold14007-snap-gene-0.9, maker-scaffold14010-snap-gene-0.3, maker-scaffold14018-snap-gene-0.7,
maker-scaffold14025-snap-gene-0.3, maker-scaffold14034-snap-gene-0.8, maker-scaffold14056-snap-gene-0.4, maker-scaffold14058-snap-gene-0.3, maker-scaffold14070-snap-gene-0.4, maker-scaffold14097-snap-gene-0.3, maker-scaffold14113-snap-gene-0.5, maker-scaffold14132-snap-gene-0.7, maker-scaffold14159-augustus-gene-0.5, maker-scaffold14160-augustus-gene-0.4, maker-scaffold14167-augustus-gene-0.4, maker-scaffold14171-snap-gene-0.7, maker-scaffold14184-snap-gene-0.3, maker-scaffold14199-augustus-gene-0.7, maker-scaffold14206-augustus-gene-0.3, maker-scaffold14214-snap-gene-0.4, maker-scaffold14222-augustus-gene-0.6, maker-scaffold14230-snap-gene-0.6, maker-scaffold14233-augustus-gene-0.7, maker-scaffold14235-augustus-gene-0.5, maker-scaffold14251-snap-gene-0.2, maker-scaffold14287-snap-gene-0.7, maker-scaffold14381-snap-gene-0.10, maker-scaffold14381-snap-gene-0.9, maker-scaffold14386-augustus-gene-0.6,
maker-scaffold14395-augustus-gene-0.9, maker-scaffold14399-snap-gene-0.6, maker-scaffold14418-snap-gene-0.5, maker-scaffold14434-snap-gene-0.5, maker-scaffold14451-snap-gene-0.10, maker-scaffold14462-snap-gene-0.3, maker-scaffold14464-snap-gene-0.6, maker-scaffold14467-augustus-gene-0.5, maker-scaffold14468-augustus-gene-0.7, maker-scaffold14495-snap-gene-0.3, maker-scaffold14507-augustus-gene-0.7, maker-scaffold14595-snap-gene-0.1, maker-scaffold14625-augustus-gene-0.6, maker-scaffold14626-augustus-gene-0.5, maker-scaffold14644-snap-gene-0.14, maker-scaffold14647-augustus-gene-0.2, maker-scaffold14667-snap-gene-0.5, maker-scaffold14678-augustus-gene-0.10, maker-scaffold14698-snap-gene-0.11, maker-scaffold14700-augustus-gene-0.2, maker-scaffold14709-augustus-gene-0.5, maker-scaffold14731-augustus-gene-0.3, maker-scaffold14734-snap-gene-0.10, maker-scaffold14744-snap-gene-0.6, maker-scaffold14747-augustus-gene-0.5,
maker-scaffold14774-augustus-gene-0.4, maker-scaffold14802-snap-gene-0.6, maker-scaffold14831-augustus-gene-0.7, maker-scaffold14832-snap-gene-0.6, maker-scaffold14837-snap-gene-0.6, maker-scaffold14866-augustus-gene-0.5, maker-scaffold14877-augustus-gene-0.3, maker-scaffold14886-snap-gene-0.8, maker-scaffold14899-snap-gene-0.12, maker-scaffold14907-augustus-gene-0.3, maker-scaffold14938-snap-gene-0.7, maker-scaffold14972-augustus-gene-0.2, maker-scaffold14982-augustus-gene-0.5, maker-scaffold14982-augustus-gene-0.6, maker-scaffold15013-snap-gene-0.4, maker-scaffold15024-snap-gene-0.7, maker-scaffold15041-augustus-gene-0.7, maker-scaffold15044-snap-gene-0.6, maker-scaffold15049-augustus-gene-0.3, maker-scaffold15053-augustus-gene-0.4, maker-scaffold15074-augustus-gene-0.3, maker-scaffold15076-augustus-gene-0.6, maker-scaffold15186-snap-gene-0.7, maker-scaffold15202-augustus-gene-0.6, maker-scaffold15207-snap-gene-0.3,
maker-scaffold15219-snap-gene-0.8, maker-scaffold15236-augustus-gene-0.3, maker-scaffold15246-snap-gene-0.8, maker-scaffold15253-augustus-gene-0.7, maker-scaffold15259-snap-gene-0.5, maker-scaffold15261-snap-gene-0.11, maker-scaffold15329-augustus-gene-0.4, maker-scaffold15345-augustus-gene-0.7, maker-scaffold15373-snap-gene-0.5, maker-scaffold15381-snap-gene-0.7, maker-scaffold15408-snap-gene-0.6, maker-scaffold15410-snap-gene-0.5, maker-scaffold15418-augustus-gene-0.5, maker-scaffold15425-augustus-gene-0.4, maker-scaffold15481-augustus-gene-0.8, maker-scaffold15504-snap-gene-0.8, maker-scaffold15528-snap-gene-0.10, maker-scaffold15542-snap-gene-0.5, maker-scaffold15566-snap-gene-0.4, maker-scaffold15602-augustus-gene-0.2, maker-scaffold15608-snap-gene-0.8, maker-scaffold15610-augustus-gene-0.4, maker-scaffold15613-snap-gene-0.6, maker-scaffold15629-snap-gene-0.6, maker-scaffold15633-snap-gene-0.3,
maker-scaffold15686-snap-gene-0.7, maker-scaffold15687-snap-gene-0.7, maker-scaffold15716-augustus-gene-0.8, maker-scaffold15761-snap-gene-0.7, maker-scaffold15779-augustus-gene-0.3, maker-scaffold15818-augustus-gene-0.4, maker-scaffold15831-augustus-gene-0.6, maker-scaffold15846-augustus-gene-0.3, maker-scaffold15858-augustus-gene-0.3, maker-scaffold15859-augustus-gene-0.3, maker-scaffold15866-snap-gene-0.10, maker-scaffold15910-snap-gene-0.3, maker-scaffold15914-snap-gene-0.9, maker-scaffold15915-snap-gene-0.4, maker-scaffold15916-snap-gene-0.5, maker-scaffold15961-augustus-gene-0.9, maker-scaffold15976-augustus-gene-0.4, maker-scaffold15994-augustus-gene-0.4, maker-scaffold15999-augustus-gene-0.5, maker-scaffold16040-snap-gene-0.7, maker-scaffold16049-augustus-gene-0.9, maker-scaffold16065-augustus-gene-0.4, maker-scaffold16102-snap-gene-0.8, maker-scaffold16119-snap-gene-0.10, maker-scaffold16142-augustus-gene-0.8,
maker-scaffold16156-augustus-gene-0.6, maker-scaffold16157-snap-gene-0.4, maker-scaffold16171-snap-gene-0.4, maker-scaffold16178-augustus-gene-0.4, maker-scaffold16197-augustus-gene-0.4, maker-scaffold16199-augustus-gene-0.6, maker-scaffold16215-snap-gene-0.2, maker-scaffold16216-snap-gene-0.9, maker-scaffold16246-snap-gene-0.11, maker-scaffold16271-augustus-gene-0.7, maker-scaffold16284-augustus-gene-0.3, maker-scaffold16319-snap-gene-0.6, maker-scaffold16332-snap-gene-0.4, maker-scaffold16339-augustus-gene-0.4, maker-scaffold16359-augustus-gene-0.7, maker-scaffold16375-augustus-gene-0.4, maker-scaffold16379-augustus-gene-0.2, maker-scaffold16396-snap-gene-0.6, maker-scaffold16405-augustus-gene-0.8, maker-scaffold16405-snap-gene-0.9, maker-scaffold16406-augustus-gene-0.6, maker-scaffold16412-snap-gene-0.9, maker-scaffold16419-snap-gene-0.8, maker-scaffold16429-snap-gene-0.6, maker-scaffold16461-augustus-gene-0.3,
maker-scaffold16464-augustus-gene-0.2, maker-scaffold16485-augustus-gene-0.6, maker-scaffold16499-snap-gene-0.6, maker-scaffold16535-snap-gene-0.7, maker-scaffold16537-augustus-gene-0.8, maker-scaffold16551-augustus-gene-0.3, maker-scaffold16572-snap-gene-0.7, maker-scaffold16597-snap-gene-0.5, maker-scaffold16625-snap-gene-0.3, maker-scaffold16661-augustus-gene-0.6, maker-scaffold16690-augustus-gene-0.3, maker-scaffold16749-augustus-gene-0.4, maker-scaffold16759-snap-gene-0.6, maker-scaffold16778-snap-gene-0.3, maker-scaffold16803-augustus-gene-0.1, maker-scaffold16806-augustus-gene-0.6, maker-scaffold16864-augustus-gene-0.8, maker-scaffold16895-snap-gene-0.4, maker-scaffold16922-augustus-gene-0.4, maker-scaffold16924-snap-gene-0.3, maker-scaffold16935-snap-gene-0.3, maker-scaffold16945-augustus-gene-0.2, maker-scaffold16955-augustus-gene-0.3, maker-scaffold16957-augustus-gene-0.4, maker-scaffold16960-snap-gene-0.5,
maker-scaffold16973-snap-gene-0.9, maker-scaffold16989-snap-gene-0.7, maker-scaffold17003-augustus-gene-0.2, maker-scaffold17015-snap-gene-0.5, maker-scaffold17036-snap-gene-0.8, maker-scaffold17038-augustus-gene-0.3, maker-scaffold17049-snap-gene-0.6, maker-scaffold17053-augustus-gene-0.4, maker-scaffold17055-augustus-gene-0.4, maker-scaffold17057-snap-gene-0.3, maker-scaffold17081-augustus-gene-0.1, maker-scaffold17128-snap-gene-0.10, maker-scaffold17136-augustus-gene-0.6, maker-scaffold17157-snap-gene-0.6, maker-scaffold17191-augustus-gene-0.2, maker-scaffold17204-snap-gene-0.4, maker-scaffold17214-augustus-gene-0.4, maker-scaffold17222-snap-gene-0.4, maker-scaffold17230-snap-gene-0.5, maker-scaffold17239-snap-gene-0.4, maker-scaffold17306-snap-gene-0.3, maker-scaffold17340-snap-gene-0.3, maker-scaffold17353-augustus-gene-0.3, maker-scaffold17361-snap-gene-0.6, maker-scaffold17364-snap-gene-0.4,
maker-scaffold17367-snap-gene-0.8, maker-scaffold17376-snap-gene-0.3, maker-scaffold17377-snap-gene-0.8, maker-scaffold17397-snap-gene-0.7, maker-scaffold17458-snap-gene-0.3, maker-scaffold17492-augustus-gene-0.2, maker-scaffold17505-augustus-gene-0.3, maker-scaffold17533-augustus-gene-0.2, maker-scaffold17543-augustus-gene-0.3, maker-scaffold17578-snap-gene-0.4, maker-scaffold17608-snap-gene-0.5, maker-scaffold17654-augustus-gene-0.3, maker-scaffold17655-augustus-gene-0.5, maker-scaffold17662-augustus-gene-0.3, maker-scaffold17751-snap-gene-0.3, maker-scaffold17786-snap-gene-0.7, maker-scaffold17803-augustus-gene-0.3, maker-scaffold17823-snap-gene-0.7, maker-scaffold17841-augustus-gene-0.7, maker-scaffold17853-snap-gene-0.4, maker-scaffold17911-snap-gene-0.4, maker-scaffold17968-augustus-gene-0.6, maker-scaffold17995-augustus-gene-0.0, maker-scaffold18007-augustus-gene-0.3, maker-scaffold18014-snap-gene-0.5
